Organism: Slackia equolifaciens. Proteins placed by automatic annotation (unreviewed entries).

Sub-pathway: acetyl-CoA from acetate
Step 1 of 2: acetate kinase (EC 2.7.2.1). Genes: ackA (DMP06_09480, A0A3N0AUD4), ackA (DMP06_03485, A0A3N0B2S7)
  acetate + ATP = acetyl phosphate + ADP [RHEA:11352]

Pathway: acetyl-CoA biosynthesis (metabolic intermediate biosynthesis) in Slackia equolifaciens.
